Sec pathway in Rugamonas DEMB1

Genome GCF_029834475.1 (Betaproteobacteria); 6 of 9 orthologous groups present.

- SecB, Preprotein translocase subunit SecB (COG1952): QC826_RS28110 (WP_279763361.1, 159 aa)
- SecE, Preprotein translocase subunit SecE (COG0690): QC826_RS27725 (WP_093390822.1, 127 aa)
- SecG, Protein translocase subunit SecG (COG1314): QC826_RS08095 (WP_279765132.1, 138 aa)
- SecY, Preprotein translocase subunit SecY (COG0201): QC826_RS27215 (WP_093390460.1, 444 aa)
- Srp, Signal recognition particle GTPase Srp/Ffh (COG0541): QC826_RS02625 (WP_279764279.1, 455 aa)
- YidC, Membrane protein insertase Oxa1/YidC/SpoIIIJ (COG0706): QC826_RS30990 (WP_279763848.1, 562 aa)
Not found in this genome: SecA (COG0653), FtsY (COG0552), Oxa1 (COG1422)
